Organism: Deinococcus gobiensis I-0. Proteins placed by automatic annotation (unreviewed entries).

Sub-pathway: alpha-ribazole from 5,6-dimethylbenzimidazole
Step 1 of 2: nicotinate-nucleotide--dimethylbenzimidazole phosphoribosyltransferase (EC 2.4.2.21). Genes: cobT (DGo_PA0381, H8H0L5)
  5,6-dimethylbenzimidazole + nicotinate beta-D-ribonucleotide = alpha-ribazole 5'-phosphate + nicotinate + H(+) [RHEA:11196]

Pathway: alpha-ribazole biosynthesis (nucleoside biosynthesis) in Deinococcus gobiensis I-0.
